Organism: Zea mays HP301
Source: MaizeGDB_E2P2_HP301 E2P2 pathway table (computationally predicted pathway/genome database)

Reactions in order:
1. ammonium + L-glutamate + ATP => H+ + L-glutamine + ADP + phosphate (EC 6.3.1.2)
   enzyme: glutamine synthetase, encoded by Zm00027ab009520, Zm00027ab047080, Zm00027ab055430, Zm00027ab193340, Zm00027ab258330, Zm00027ab405000, Zm00027ab439140
2. L-glutamine + 2-oxoglutarate + NADH + H+ => 2 L-glutamate + NAD+ (EC 1.4.1.14)
   enzyme: glutamate synthase (NADH), encoded by Zm00027ab039820, Zm00027ab096290, Zm00027ab111390, Zm00027ab145240, Zm00027ab158650, Zm00027ab182250, Zm00027ab229810, Zm00027ab300490, Zm00027ab307590, Zm00027ab324840, Zm00027ab324850, Zm00027ab365560

Genes (19): Zm00027ab009520, Zm00027ab047080, Zm00027ab055430, Zm00027ab193340, Zm00027ab258330, Zm00027ab405000, Zm00027ab439140, Zm00027ab039820, Zm00027ab096290, Zm00027ab111390, Zm00027ab145240, Zm00027ab158650, Zm00027ab182250, Zm00027ab229810, Zm00027ab300490, Zm00027ab307590, Zm00027ab324840, Zm00027ab324850, Zm00027ab365560

The pathway described above is: ammonia assimilation cycle I

Identifier: PWY-6963
Synonyms: GS/GOGAT pathway
Pathway class: Ammonia Assimilation
Sub-pathways: L-glutamine biosynthesis I; L-glutamate biosynthesis IV
Evidence in the reference record: computational

Summary (from the reference record of this pathway):
The primary nitrogen assimilation routes in photosynthetic eukaryotes and prokaryotes are nitrogen fixation, nitrate assimilation, and ammonia assimilation. Ammonia is liberated by photorespiration, protein and amino acid metabolism, and the breakdown of nitrogen transport compounds. The rate of ammonia generation during photorespiration is about 10 times the rate of nitrate assimilation. The ammonia released from photorespiration is immediately re-assimilated via the ammonia assimilation cycle. The net result of this cycle is the conversion of one molecule of ammonia to one molecule of glutamate at the expense of one ATP molecule. The pathway includes two steps catalyzed by glutamine synthetase (GS) and glutamate synthase (also known as glutamine oxoglutarate aminotansferase or GOGAT), and thus is often referred to as the GS/GOGAT pathway. Two types of GOGAT are known in photosynthetic organisms - NADH-dependent, and ferredoxin-dependent. NADH-GOGAT is found in the nucleus of vascular plants, fungi, and diatoms. The ferredoxin-dependent enzyme is only found in Cyanobacteria and photosynthetic eukaryotes (see ammonia assimilation cycle II). An NADPH-dependent version of GOGAT is found in non-photosynthetic bacteria and archaea (see ammonia assimilation cycle III).
